Pentose and glucuronate interconversions in Anaeromassilibacillus sp. Marseille-P3371 / Clostridia bacterium UC5.1-1E11 (metagenomic species pangenome msp_0370)
Subsystem of Gut microbiome atlas model msp_0370, a genome-scale metabolic model of Anaeromassilibacillus sp. Marseille-P3371 / Clostridia bacterium UC5.1-1E11 (metagenomic species pangenome msp_0370). It holds 20 reactions.
The model file names no subsystems; reactions are grouped by the subsystem or pathway that their identifiers have in BiGG, VMH, KEGG or MetaCyc, so a group may be only a fragment of its pathway.

1. 2,5-dioxopentanoate:NADP+ 5-oxidoreductase, EC 1.2.1.26
   H2O + NADP + 2,5-Dioxopentanoate -> NADPH + 2-Oxoglutarate + 2 H+  (cytosol)

2. UTP:alpha-D-glucose-1-phosphate uridylyltransferase, EC 2.7.7.9
   UTP + Glucose-1-phosphate <-> PPi + UDP-glucose  (cytosol)

3. UDPglucose:NAD+ oxidoreductase, EC 1.1.1.22
   H2O + 2 NAD + UDP-glucose -> 2 NADH + 3 H+ + UDPglucuronate  (cytosol)

4. D-xylose:NAD+ 1-oxidoreductase, EC 1.1.1.175, 1.1.1.121
   NAD + Xylose <-> NADH + H+ + D-Xylonolactone  (cytosol)

5. D-xylose:NADP+ 1-oxidoreductase, EC 1.1.1.179
   NADP + Xylose <-> NADPH + H+ + D-Xylonolactone  (cytosol)

6. ATP:D-ribulose 5-phosphotransferase, EC 2.7.1.16, 2.7.1.47
   ATP + D-Ribulose -> ADP + D-Ribulose5-phosphate  (cytosol)

7. D-Altronate hydro-lyase, EC 4.2.1.7
   D-Altronate -> H2O + 2-keto-3-deoxygluconate  (cytosol)

8. ATP:D-xylulose 5-phosphotransferase, EC 2.7.1.17
   ATP + D-Lyxulose -> ADP + D-Xylulose5-phosphate  (cytosol)

9. L-ribulose-5-phosphate 4-epimerase, EC 5.1.3.4
   L-ribulose-5-phosphate <-> D-Xylulose5-phosphate  (cytosol)

10. D-Lyxose ketol-isomerase, EC 5.3.1.15
   D-Lyxulose <-> D-Lyxose  (cytosol)

11. ATP:L-rhamnulose 1-phosphotransferase, EC 2.7.1.5
   ATP + L-Lyxulose <-> ADP + L-Xylulose 1-phosphate  (cytosol)

12. ATP:L-ribulose 5-phosphotransferase, EC 2.7.1.16
   ATP + L-Ribulose -> ADP + L-ribulose-5-phosphate  (cytosol)

13. L-ribulose-5-phosphate 3-epimerase, EC 5.1.3.22, 5.-.-.-
   L-ribulose-5-phosphate <-> L-Xylulose 5-phosphate  (cytosol)

14. 5-Dehydro-4-deoxy-D-glucuronate ketol-isomerase, EC 5.3.1.17
   5-Dehydro-4-deoxy-D-glucuronate <-> 2,5-Diketo-3-deoxy-D-gluconate  (cytosol)

15. 2-Dehydro-3-deoxy-D-gluconate:NAD+ 5-oxidoreductase, EC 1.1.1.125, 1.1.1.127
   NADH + H+ + 2,5-Diketo-3-deoxy-D-gluconate -> NAD + 2-keto-3-deoxygluconate  (cytosol)

16. D-mannonate hydro-lyase, EC 4.2.1.8
   D-Mannonate -> H2O + 2-keto-3-deoxygluconate  (cytosol)

17. rxn05122, EC 3.2.1.67
   H2O + Digalacturonate -> 2 D-Galacturonate  (cytosol)

18. D-Galacturonate ketol-isomerase, EC 5.3.1.12
   D-Galacturonate <-> D-Tagaturonate  (cytosol)

19. beta-D-Glucuronoside glucuronosohydrolase, EC 3.2.1.31
   H2O + Glucuronide -> Alcohol + Glucuronate  (cytosol)

20. D-Glucuronate ketol-isomerase, EC 5.3.1.12
   Glucuronate <-> D-Fructuronate  (cytosol)